EMBL GEMs Fervidobacterium gondwanense DSM 13020: Butanoate metabolism
Organism: Fervidobacterium gondwanense DSM 13020
3 reactions and 2 genes.
The model file names no subsystems; reactions are grouped by the subsystem or pathway that their identifiers have in BiGG, VMH, KEGG or MetaCyc, so a group may be only a fragment of its pathway.

1. Butyrate kinase (BUTKr), EC 2.7.2.7
   ATP + Butyrate (n-C4:0) => ADP + Butanoyl phosphate  (cytosol)
   Genes: buk

2. Phosphate butyryltransferase (PBUTT), EC 2.3.1.19
   Butanoyl-CoA + Phosphate <=> CoA + Butanoyl phosphate  (cytosol)
   Genes: QO060_RS00015

3. HCO3 equilibration reaction (HCO3E), EC 4.2.1.1
   CO2 + H2O <=> H+ + Bicarbonate  (cytosol)
   Genes: none (spontaneous)